A KEGG organism pathway
Organism: Aster yellows witches'-broom phytoplasma AYWB (Prokaryotes > Bacteria > Mycoplasmatota > Phytoplasma)
The steps and any description are KEGG's general ones. This genome's genes are matched to them by orthology.

Reaction sequence 1
(1) Glycerone phosphate <=> D-Glyceraldehyde 3-phosphate. D-Glyceraldehyde 3-phosphate <=> Glycerone phosphate (R01015, EC 5.3.1.1). Catalysed by triosephosphate isomerase (TIM): tpiA (AYWB_549).
(2) D-Glyceraldehyde 3-phosphate <=> 3-Phospho-D-glyceroyl phosphate. D-Glyceraldehyde 3-phosphate + Orthophosphate + NAD+ <=> 3-Phospho-D-glyceroyl phosphate + NADH + H+ (R01061, EC 1.2.1.12). Catalysed by glyceraldehyde 3-phosphate dehydrogenase (phosphorylating): gapA (AYWB_545).
(3) 3-Phospho-D-glyceroyl phosphate <=> 3-Phospho-D-glycerate. ATP + 3-Phospho-D-glycerate <=> ADP + 3-Phospho-D-glyceroyl phosphate (R01512, EC 2.7.2.3). Catalysed by phosphoglycerate kinase: pgk (AYWB_546).
(4) 3-Phospho-D-glycerate <=> 2-Phospho-D-glycerate. 2-Phospho-D-glycerate <=> 3-Phospho-D-glycerate (R01518, EC 5.4.2.12). Catalysed by 2,3-bisphosphoglycerate-independent phosphoglycerate mutase: gpmI (AYWB_436).
(5) 2-Phospho-D-glycerate <=> Phosphoenolpyruvate. 2-Phospho-D-glycerate <=> Phosphoenolpyruvate + H2O (R00658, EC 4.2.1.11). Catalysed by enolase 1/2/3: eno (AYWB_437).
(6) Phosphoenolpyruvate => Pyruvate. ATP + Pyruvate <=> ADP + Phosphoenolpyruvate (R00200, EC 2.7.1.40). Catalysed by pyruvate kinase: pykF (AYWB_434).

Reaction sequence 2
(1) Pyruvate + Thiamin diphosphate => 2-(alpha-Hydroxyethyl)thiamine diphosphate. Pyruvate + Thiamin diphosphate <=> 2-(alpha-Hydroxyethyl)thiamine diphosphate + CO2 (R00014, EC 1.2.4.1). Catalysed by pyruvate dehydrogenase E1 component subunit alpha: acoA (AYWB_136); pyruvate dehydrogenase E1 component subunit beta: acoB (AYWB_137).
(2) 2-(alpha-Hydroxyethyl)thiamine diphosphate + Enzyme N6-(lipoyl)lysine <=> [Dihydrolipoyllysine-residue acetyltransferase] S-acetyldihydrolipoyllysine + Thiamin diphosphate (R03270, EC 1.2.4.1). Catalysed by pyruvate dehydrogenase E1 component subunit alpha: acoA; pyruvate dehydrogenase E1 component subunit beta: acoB.
(3) [Dihydrolipoyllysine-residue acetyltransferase] S-acetyldihydrolipoyllysine <=> Acetyl-CoA + Enzyme N6-(dihydrolipoyl)lysine. Acetyl-CoA + Enzyme N6-(dihydrolipoyl)lysine <=> CoA + [Dihydrolipoyllysine-residue acetyltransferase] S-acetyldihydrolipoyllysine (R02569, EC 2.3.1.12). Catalysed by pyruvate dehydrogenase E2 component (dihydrolipoyllysine-residue acetyltransferase): aceF (AYWB_138).
Alternative to steps 1-3: Pyruvate => Acetyl-CoA. Pyruvate + CoA + NAD+ <=> Acetyl-CoA + CO2 + NADH + H+ (R00209, EC 1.2.1.104). Catalysed by pyruvate dehydrogenase E1 component subunit alpha: acoA; pyruvate dehydrogenase E1 component subunit beta: acoB; dihydrolipoyl dehydrogenase: lpd (AYWB_139); pyruvate dehydrogenase E2 component (dihydrolipoyllysine-residue acetyltransferase): aceF.
(4) Enzyme N6-(dihydrolipoyl)lysine <=> Enzyme N6-(lipoyl)lysine. Enzyme N6-(dihydrolipoyl)lysine + NAD+ <=> Enzyme N6-(lipoyl)lysine + NADH + H+ (R07618, EC 1.8.1.4). Catalysed by dihydrolipoyl dehydrogenase: lpd.

Reaction sequence 3 (genes listed for only part of it)
(1) alpha-D-Glucose => alpha-D-Glucose 6-phosphate. Reaction R01786 or R02189 or R09085. No gene is listed for this step.
(2) alpha-D-Glucose 6-phosphate <=> D-Fructose 6-phosphate (R13199, EC 5.3.1.9). Catalysed by glucose-6-phosphate isomerase: pgi (AYWB_438).
(3) D-Fructose 6-phosphate => D-Fructose 1,6-bisphosphate. ATP + D-Fructose 6-phosphate <=> ADP + D-Fructose 1,6-bisphosphate (R00756, EC 2.7.1.11). Catalysed by 6-phosphofructokinase 1: pfkA (AYWB_440).
(4) D-Fructose 1,6-bisphosphate <=> Glycerone phosphate + D-Glyceraldehyde 3-phosphate (R01068, EC 4.1.2.13). Catalysed by fructose-bisphosphate aldolase, class II: fba (AYWB_547).
(5) Glycerone phosphate <=> D-Glyceraldehyde 3-phosphate. Reaction R01015 (tpiA), as in step 1 of reaction sequence 1.
(6) D-Glyceraldehyde 3-phosphate <=> 3-Phospho-D-glyceroyl phosphate. Reaction R01061 (gapA), as in step 2 of reaction sequence 1.
(7) 3-Phospho-D-glyceroyl phosphate <=> 3-Phospho-D-glycerate. Reaction R01512 (pgk), as in step 3 of reaction sequence 1.
(8) 3-Phospho-D-glycerate <=> 2-Phospho-D-glycerate. Reaction R01518 (gpmI), as in step 4 of reaction sequence 1.
(9) 2-Phospho-D-glycerate <=> Phosphoenolpyruvate. Reaction R00658 (eno), as in step 5 of reaction sequence 1.
(10) Phosphoenolpyruvate => Pyruvate. Reaction R00200 (pykF), as in step 6 of reaction sequence 1.

Further reactions
alpha-D-Glucose 6-phosphate <=> beta-D-Glucose 6-phosphate (R02739, EC 5.3.1.9). Catalysed by glucose-6-phosphate isomerase: pgi.
alpha-D-Glucose 6-phosphate <=> beta-D-Fructose 6-phosphate (R02740, EC 5.3.1.9). Catalysed by glucose-6-phosphate isomerase: pgi.
D-Glucose 1-phosphate => alpha-D-Glucose. D-Glucose 1-phosphate + H2O <=> alpha-D-Glucose + Orthophosphate (R00947, EC 3.1.3.10). Catalysed by glucose-1-phosphatase: AYWB_147.

The pathway described above: Glycolysis / Gluconeogenesis - Aster yellows witches'-broom phytoplasma AYWB
KEGG pathway ayw00010
Class: Metabolism > Carbohydrate metabolism

Glycolysis is the process of converting glucose into pyruvate and generating small amounts of ATP (energy) and NADH (reducing power). It is a central pathway that produces important precursor metabolites: six-carbon compounds of glucose-6P and fructose-6P and three-carbon compounds of glycerone-P, glyceraldehyde-3P, glycerate-3P, phosphoenolpyruvate, and pyruvate. Acetyl-CoA, another important precursor metabolite, is produced by oxidative decarboxylation of pyruvate. When the enzyme genes of this pathway are examined in completely sequenced genomes, the reaction steps of three-carbon compounds from glycerone-P to pyruvate form a conserved core module, which is found in almost all organisms and which sometimes contains operon structures in bacterial genomes. Gluconeogenesis is a synthesis pathway of glucose from noncarbohydrate precursors. It is essentially a reversal of glycolysis with minor variations of alternative paths.

Modules complete in this genome
Glycolysis, core module involving three-carbon compounds (M00002)
Pyruvate oxidation, pyruvate => acetyl-CoA (M00307)
